GMP biosynthesis in Anaerocolumna xylanovorans DSM 12503

Class: Purine metabolism. Proteins placed by automatic annotation (unreviewed entries).

Sub-pathway: GMP from XMP (L-Gln route)
Step 1 of 1: GMP synthase (glutamine-hydrolyzing) (EC 6.3.5.2). Genes: guaA (SAMN02745217_01973, A0A1M7Y7T5)
  XMP + L-glutamine + ATP + H2O = GMP + L-glutamate + AMP + diphosphate + 2 H(+) [RHEA:11680]
